Target: Creb3l1
Organism: Rattus norvegicus (translated from human by orthology)
Identifier: Q66HA2
Protein name: Cyclic AMP-responsive element-binding protein 3-like protein 1

Regulation collected from pathway and interaction resources:
1. Creb3l1 (Cyclic AMP-responsive element-binding protein 3-like protein 1) activates Creb3l1 [DOMINO, HPRD, IntAct, Lit-BM-17, SIGNOR; PMID 12805554, 23661758]
2. A0A8I6AN61 activates Creb3l1 [SIGNOR; PMID 16417584]
3. Mbtps1 (Membrane-bound transcription factor site-1 protease) activates Creb3l1 [SIGNOR; PMID 16417584]
4. Signalling regulators without a cited paper, each activates Creb3l1: A6IKR9, A6JJR8, A6JJS2, Camk1, Camk1d, Camk1g, Camk2a, Camk2g, Camk4, Mapk1, Mapk11, Mapk12, Mapk3, Rps6ka4, Rps6ka5 [KEGG-MEDICUS]; Prkaca, Prkacb, Prkx [Wang]
5. Signalling regulators without a cited paper, each inhibits Creb3l1: Gsk3b [Wang]
6. A0A0G2JSI8 regulates transcription of Creb3l1 [HTRIdb; PMID 20610535]
7. Binding partners, no direction known: A0A0G2K331 [SPIKE, Wang; PMID 16189514]; A6ICI5 [HuRI, IntAct; PMID 25416956, 31515488, 32296183]; A6IEL0 [HuRI, IntAct; PMID 25416956, 32296183]; Creb3l3 [HPRD, SPIKE, Wang; PMID 12805554, 16713569]; Crem [HPRD, SPIKE; PMID 12805554, 16189514]; Pgap2 [HINT, HuRI, IntAct; PMID 26871637, 32296183]; Plp1 [HINT, HuRI, IntAct; PMID 25910212, 26871637, 32296183]; Sacm1l [HuRI, IntAct; PMID 32296183]; Slc30a8 [HINT, HuRI, IntAct; PMID 25910212, 25416956, 32296183]; Slc61a1 [HuRI, IntAct; PMID 25416956, 32296183]; Tmem11 [HuRI, IntAct; PMID 21516116, 32296183]; Tmem147 [HuRI, IntAct; PMID 25416956, 31515488, 32296183]; Tmem218 [HuRI, IntAct; PMID 25416956, 29892012, 32296183]; Tspo [HuRI, InnateDB, IntAct; PMID 25416956, 31515488, 32296183]